Sec pathway in Melioribacter roseus P3M-2

Genome GCF_000279145.1 (Other_Bacteria); 8 of 9 orthologous groups present.

- SecA, Preprotein translocase subunit SecA (COG0653): MROS_RS02270 (WP_014855112.1, 1019 aa)
- SecE, Preprotein translocase subunit SecE (COG0690): MROS_RS01195 (WP_014854910.1, 60 aa)
- SecG, Protein translocase subunit SecG (COG1314): MROS_RS02370 (WP_014855132.1, 113 aa)
- SecY, Preprotein translocase subunit SecY (COG0201): MROS_RS01025 (WP_014854877.1, 445 aa)
- Srp, Signal recognition particle GTPase Srp/Ffh (COG0541): MROS_RS01425 (WP_014854951.1, 444 aa)
- FtsY, Signal recognition particle GTPase FtsY (COG0552): MROS_RS12940 (WP_014857177.1, 309 aa)
- YidC, Membrane protein insertase Oxa1/YidC/SpoIIIJ (COG0706): MROS_RS05870 (WP_014855816.1, 647 aa)
- Oxa1, Archaeal membrane insertase Oxa1/YidC (COG1422): MROS_RS03630 (WP_014855378.1, 275 aa)
Not found in this genome: SecB (COG1952)
